A KEGG organism pathway
Organism: Streptococcus parauberis (Prokaryotes > Bacteria > Bacilli > Streptococcus)
Genes are placed on KEGG's reference pathway by orthology. The organism may not use every step.

## Genes
- STP_0327: protein-export membrane protein [K03075]
- secY (STP_0068): preprotein translocase SecY subunit [K03076]
- yajC (STP_1486): preprotein translocase subunit [K03210]
- STP_1370: membrane protein OxaA 2 precursor [K03217]
- STP_1690: membrane protein OxaA 1 precursor [K03217]
- STP_0166: preprotein SecA subunit [K03070; EC 7.4.2.8]
- ftsY (STP_0365): cell division protein FtsY [K03110]
- ffh (STP_0716): signal recognition particle protein [K03106; EC 3.6.5.4]

This pathway is Bacterial secretion system - Streptococcus parauberis.
KEGG pathway stk03070
Class: Environmental Information Processing > Membrane transport

Gram-negative bacteria secrete a wide range of proteins whose functions include biogenesis of organelles, such as pilli and flagella, nutrient acquisition, virulence, and efflux of drugs and other toxins. Six distinct secretion systems have been shown to mediate protein export through the inner and outer membranes of Gram-negative bacteria. These pathways are highly conserved throughout the Gram-negative bacterial species. In Gram-positive bacteria, secreted proteins are commonly translocated across the single membrane by the Sec pathway or the two-arginine (Tat) pathway.
